Pentose phosphate pathway in Chitinimonas taiwanensis DSM 18899

Class: Carbohydrate degradation. Proteins placed by automatic annotation (unreviewed entries).

Sub-pathway: D-ribose 5-phosphate from D-ribulose 5-phosphate (non-oxidative stage)
Step 1 of 1: ribose-5-phosphate isomerase (EC 5.3.1.6). Genes: rpiA (SAMN02745887_01099, A0A1K2HC29)
  aldehydo-D-ribose 5-phosphate = D-ribulose 5-phosphate [RHEA:14657]

Sub-pathway: D-glyceraldehyde 3-phosphate and beta-D-fructose 6-phosphate from D-ribose 5-phosphate and D-xylulose 5-phosphate (non-oxidative stage)
Step 2 of 3: transaldolase (EC 2.2.1.2). Genes: tal (SAMN02745887_02180, A0A1K2HJT7)
  D-sedoheptulose 7-phosphate + D-glyceraldehyde 3-phosphate = D-erythrose 4-phosphate + beta-D-fructose 6-phosphate [RHEA:17053]

Sub-pathway: D-ribulose 5-phosphate from D-glucose 6-phosphate (oxidative stage)
Step 1 of 3: glucose-6-phosphate dehydrogenase (NADP(+)) (EC 1.1.1.49); glucose-6-phosphate dehydrogenase [NAD(P)(+)] (EC 1.1.1.363). Genes: zwf (SAMN02745887_02678, A0A1K2HM76)
  D-glucose 6-phosphate + NADP(+) = 6-phospho-D-glucono-1,5-lactone + NADPH + H(+) [RHEA:15841]
Step 2 of 3: 6-phosphogluconolactonase (EC 3.1.1.31). Genes: pgl (SAMN02745887_02677, A0A1K2HM59)
  6-phospho-D-glucono-1,5-lactone + H2O = 6-phospho-D-gluconate + H(+) [RHEA:12556]
Step 3 of 3: phosphogluconate dehydrogenase (NADP(+)-dependent, decarboxylating) (EC 1.1.1.44). Genes: SAMN02745887_00632 (A0A1K2H7G4)
  6-phospho-D-gluconate + NADP(+) = D-ribulose 5-phosphate + CO2 + NADPH [RHEA:10116]
